Organism: Propionispora vibrioides. Proteins placed by automatic annotation (unreviewed entries).

Member: aminodeoxyfutalosine synthase (EC 2.5.1.120). Genes: mqnE (SAMN04490178_106107, A0A1H8TB65), mqnE (SAMN04490178_11719, A0A1H8WPW7)
  3-[(1-carboxyvinyl)-oxy]benzoate + S-adenosyl-L-methionine + H2O = 6-amino-6-deoxyfutalosine + hydrogencarbonate + L-methionine + H(+) [RHEA:33075]
Member: cyclic dehypoxanthinyl futalosine synthase (EC 1.21.98.1). Genes: mqnC (SAMN04490178_106105, A0A1H8TBS2)
  dehypoxanthine futalosine + S-adenosyl-L-methionine = cyclic dehypoxanthinylfutalosinate + 5'-deoxyadenosine + L-methionine + H(+) [RHEA:33083]
Member: chorismate dehydratase (EC 4.2.1.151). Genes: mqnA (SAMN04490178_106106, A0A1H8TBS7)
  chorismate = 3-[(1-carboxyvinyl)-oxy]benzoate + H2O [RHEA:40051]

Pathway: menaquinone biosynthesis (quinol/quinone metabolism) in Propionispora vibrioides.
